A KEGG organism pathway
Organism: Streptomyces graminofaciens (Prokaryotes > Bacteria > Actinomycetota > Streptomyces)
The steps and any description are KEGG's general ones. This genome's genes are matched to them by orthology.

Reaction sequence 1:
(1) 3-Phospho-D-glycerate => 3-Phosphonooxypyruvate. 3-Phospho-D-glycerate + NAD+ <=> 3-Phosphonooxypyruvate + NADH + H+ (R01513, EC 1.1.1.95). Catalysed by D-3-phosphoglycerate dehydrogenase / 2-oxoglutarate reductase: SGFS_099920, SGFS_003030, SGFS_040290.
(2) 3-Phosphonooxypyruvate => O-Phospho-L-serine. O-Phospho-L-serine + 2-Oxoglutarate <=> 3-Phosphonooxypyruvate + L-Glutamate (R04173, EC 2.6.1.52). Catalysed by phosphoserine aminotransferase: SGFS_054970.
(3) O-Phospho-L-serine => L-Serine. O-Phospho-L-serine + H2O <=> L-Serine + Orthophosphate (R00582, EC 3.1.3.3). Catalysed by phosphoserine phosphatase: SGFS_088930.

Reaction sequence 2:
(1) 5-Amino-6-(1-D-ribitylamino)uracil => 5-Amino-5-(4-hydroxybenzyl)-6-(D-ribitylimino)-5,6-dihydrouracil. 5-Amino-6-(1-D-ribitylamino)uracil + L-Tyrosine + S-Adenosyl-L-methionine <=> 5-Amino-5-(4-hydroxybenzyl)-6-(D-ribitylimino)-5,6-dihydrouracil + Iminoglycine + L-Methionine + 5'-Deoxyadenosine (R12161, EC 2.5.1.147). Catalysed by FO synthase: SGFS_053720.
(2) 5-Amino-5-(4-hydroxybenzyl)-6-(D-ribitylimino)-5,6-dihydrouracil => 7,8-Didemethyl-8-hydroxy-5-deazariboflavin. 5-Amino-5-(4-hydroxybenzyl)-6-(D-ribitylimino)-5,6-dihydrouracil + S-Adenosyl-L-methionine <=> 7,8-Didemethyl-8-hydroxy-5-deazariboflavin + Ammonia + L-Methionine + 5'-Deoxyadenosine (R12162, EC 4.3.1.32). Catalysed by FO synthase: SGFS_053720.
(3) New starting compound: (2S)-2-Phospholactate => (2S)-Lactyl-2-diphospho-5'-guanosine. (2S)-2-Phospholactate + GTP <=> (2S)-Lactyl-2-diphospho-5'-guanosine + Diphosphate (R09397, EC 2.7.7.68). Catalysed by 2-phospho-L-lactate/phosphoenolpyruvate guanylyltransferase: SGFS_039800.
(4) (2S)-Lactyl-2-diphospho-5'-guanosine + 7,8-Didemethyl-8-hydroxy-5-deazariboflavin => Coenzyme F420-0. 7,8-Didemethyl-8-hydroxy-5-deazariboflavin + (2S)-Lactyl-2-diphospho-5'-guanosine <=> Coenzyme F420-0 + GMP (R09398, EC 2.7.8.28). Catalysed by LPPG:FO 2-phospho-L-lactate transferase: SGFS_049890.
(5) Coenzyme F420-0 => Coenzyme F420-1. Coenzyme F420-0 + GTP + L-Glutamate <=> Coenzyme F420-1 + GDP + Orthophosphate (R09399, EC 6.3.2.31). Catalysed by dehydro coenzyme F420 reductase / coenzyme F420-0:L-glutamate ligase / coenzyme F420-1:gamma-L-glutamate ligase: SGFS_049900.
(6) Coenzyme F420-1 => Coenzyme F420. Coenzyme F420-1 + GTP + L-Glutamate <=> Coenzyme F420 + GDP + Orthophosphate (R09400, EC 6.3.2.34). Catalysed by dehydro coenzyme F420 reductase / coenzyme F420-0:L-glutamate ligase / coenzyme F420-1:gamma-L-glutamate ligase: SGFS_049900.

Reaction sequence 3 (genes listed for only part of it):
(1) D-Ribulose 5-phosphate + Formaldehyde => D-arabino-Hex-3-ulose 6-phosphate. Reaction R05338. No gene is listed for this step.
(2) D-arabino-Hex-3-ulose 6-phosphate => D-Fructose 6-phosphate. Reaction R05339. No gene is listed for this step.
(3) D-Fructose 6-phosphate => D-Fructose 1,6-bisphosphate. ATP + D-Fructose 6-phosphate <=> ADP + D-Fructose 1,6-bisphosphate (R00756, EC 2.7.1.11). Catalysed by ATP-dependent phosphofructokinase / diphosphate-dependent phosphofructokinase: SGFS_095710, SGFS_041830, SGFS_084790.
(4) D-Fructose 1,6-bisphosphate <=> D-Glyceraldehyde 3-phosphate. D-Fructose 1,6-bisphosphate <=> Glycerone phosphate + D-Glyceraldehyde 3-phosphate (R01068, EC 4.1.2.13). Catalysed by fructose-bisphosphate aldolase, class II: SGFS_014610, SGFS_066260.

Further reactions:
- Glycine => L-Serine. 5,10-Methylenetetrahydrofolate + Glycine + H2O <=> Tetrahydrofolate + L-Serine (R00945, EC 2.1.2.1). Catalysed by glycine hydroxymethyltransferase: SGFS_011350, SGFS_040780, SGFS_042400, SGFS_073460.
- 2-Phospho-D-glycerate <=> Phosphoenolpyruvate. 2-Phospho-D-glycerate <=> Phosphoenolpyruvate + H2O (R00658, EC 4.2.1.11). Catalysed by enolase 1/2/3: SGFS_099860, SGFS_050530.
- Phosphoenolpyruvate => Oxaloacetate. Orthophosphate + Oxaloacetate <=> H2O + Phosphoenolpyruvate + CO2 (R00345, EC 4.1.1.31). Catalysed by phosphoenolpyruvate carboxylase: SGFS_050880.
- Oxaloacetate => (S)-Malate. (S)-Malate + NAD+ <=> Oxaloacetate + NADH + H+ (R00342, EC 1.1.1.37). Catalysed by malate dehydrogenase: SGFS_073430.
- Acetate <=> Acetyl phosphate. ATP + Acetate <=> ADP + Acetyl phosphate (R00315, EC 2.7.2.1). Catalysed by acetate kinase: SGFS_002180, SGFS_041850.
- Acetyl phosphate <=> Acetyl-CoA. Acetyl-CoA + Orthophosphate <=> CoA + Acetyl phosphate (R00230, EC 2.3.1.8). Catalysed by phosphate acetyltransferase: SGFS_041840.
- Acetate <=> Acetyl-CoA. ATP + Acetate + CoA <=> AMP + Diphosphate + Acetyl-CoA (R00235, EC 6.2.1.1). Catalysed by acetyl-CoA synthetase: SGFS_009810, SGFS_031730, SGFS_052720, SGFS_067600.
- (2R)-3-Sulfolactate => 3-Sulfopyruvate. (2R)-3-Sulfolactate + NAD+ <=> 3-Sulfopyruvate + NADH + H+ (R07136, EC 1.1.1.37). Catalysed by malate dehydrogenase: SGFS_073430.
- D-Fructose 1,6-bisphosphate => D-Fructose 6-phosphate. D-Fructose 1,6-bisphosphate + H2O <=> D-Fructose 6-phosphate + Orthophosphate (R00762, EC 3.1.3.11). Catalysed by fructose-1,6-bisphosphatase II: SGFS_045420.
- L-Serine => 5,10-Methylenetetrahydromethanopterin. L-Serine + 5,6,7,8-Tetrahydromethanopterin <=> 5,10-Methylenetetrahydromethanopterin + Glycine + H2O (R09099, EC 2.1.2.1). Catalysed by glycine hydroxymethyltransferase: SGFS_011350, SGFS_040780, SGFS_042400, SGFS_073460.
- 2-Phospho-D-glycerate <=> 3-Phospho-D-glycerate (R01518, EC 5.4.2.11). Catalysed by 2,3-bisphosphoglycerate-dependent phosphoglycerate mutase: SGFS_056380.
- Phosphoenolpyruvate => Enolpyruvoyl-2-diphospho-5'-guanosine. Phosphoenolpyruvate + GTP <=> Enolpyruvoyl-2-diphospho-5'-guanosine + Diphosphate (R12646, EC 2.7.7.105). Catalysed by 2-phospho-L-lactate/phosphoenolpyruvate guanylyltransferase: SGFS_039800.
- Enolpyruvoyl-2-diphospho-5'-guanosine + 7,8-Didemethyl-8-hydroxy-5-deazariboflavin => Dehydro coenzyme F420-0. Enolpyruvoyl-2-diphospho-5'-guanosine + 7,8-Didemethyl-8-hydroxy-5-deazariboflavin <=> GMP + Dehydro coenzyme F420-0 (R12648, EC 2.7.8.28). Catalysed by LPPG:FO 2-phospho-L-lactate transferase: SGFS_049890.
- Dehydro coenzyme F420-0 => Coenzyme F420-0. Coenzyme F420-0 + FMN <=> Dehydro coenzyme F420-0 + Reduced FMN (R12720, EC 1.3.8.17). Catalysed by dehydro coenzyme F420 reductase / coenzyme F420-0:L-glutamate ligase / coenzyme F420-1:gamma-L-glutamate ligase: SGFS_049900.
- Formate => CO2. Formate + NAD+ <=> H+ + CO2 + NADH (R00519, EC 1.17.1.9). Catalysed by formate dehydrogenase subunit gamma: SGFS_090660.
- Pyruvate => Phosphoenolpyruvate. ATP + Pyruvate + H2O <=> AMP + Phosphoenolpyruvate + Orthophosphate (R00199, EC 2.7.9.2). Catalysed by pyruvate, water dikinase: SGFS_057980, SGFS_057990.
- Formaldehyde => Formate. Formaldehyde + NAD+ + H2O <=> Formate + NADH + H+ (R00604, EC 1.2.1.46). Catalysed by glutathione-independent formaldehyde dehydrogenase: SGFS_002190.
- S-(Hydroxymethyl)glutathione => S-Formylglutathione. S-(Hydroxymethyl)glutathione + NAD+ <=> S-Formylglutathione + NADH + H+ (R06983, EC 1.1.1.284). Catalysed by S-(hydroxymethyl)glutathione dehydrogenase / alcohol dehydrogenase: SGFS_090360, SGFS_081470.

Name of this pathway: Methane metabolism - Streptomyces graminofaciens
KEGG pathway sgrf00680
Class: Metabolism > Energy metabolism

Methane is metabolized principally by methanotrophs and methanogens in the global carbon cycle. Methanotrophs consume methane as the only source of carbon, while methanogens produce methane as a metabolic byproduct. Methylotrophs, which are microorganisms that can obtain energy for growth by oxidizing one-carbon compounds, such as methanol and methane, are situated between methanotrophs and methanogens. Methanogens can obtain energy for growth by converting a limited number of substrates to methane under anaerobic conditions. Three types of methanogenic pathways are known: CO2 to methane, methanol to methane, and acetate to methane. Methanogens use 2-mercaptoethanesulfonate (CoM; coenzyme M) as the terminal methyl carrier in methanogenesis and have four enzymes for CoM biosynthesis. Coenzyme B-Coenzyme M heterodisulfide reductase (Hdr), requiring for the final reaction steps of methanogenic pathway, is divided into two types: cytoplasmic HdrABC in most methanogens and membrane-bound HdrED in Methanosarcina species. In methanotrophs and methyltrophs methane is oxidized to form formaldehyde, which is at the diverging point for further oxidation to CO2 for energy source and assimilation for biosynthesis. There are three pathways that convert formaldehyde to C2 or C3 compounds: serine pathway, ribulose monophosphate pathway, and xylulose monophosphate pathway. The first two pathways are found in prokaryotes and the third is found in yeast. As a special case of methylotrophs, various amines can be used as carbon sources in trimethylamine metabolism.

Modules complete in this genome:
- Serine biosynthesis, glycerate-3P => serine (M00020)
